Organism: Glycine max
Source: MapMan bin assignment (MapMan store resource 533)

Genes assigned to this bin (4):
- LOC100813443 (protein EXPORTIN 1A)
- LOC100802384 (protein EXPORTIN 1A)
- LOC100783433 (protein EXPORTIN 1A)
- LOC100787912 (protein EXPORTIN 1A)

MapMan bin: Protein translocation > nucleus > nucleocytoplasmic transport > nuclear transport receptor activities > export karyopherin (XPO1)
Identifier: 23.5.2.1.7
Parent bin: Protein translocation > nucleus > nucleocytoplasmic transport > nuclear transport receptor activities
